Organism: Tarenaya hassleriana
Source: MapMan bin assignment (PLAZA 5.0)

Genes assigned to this bin (1):
- THA.LOC104804137

MapMan bin: Cell cycle organisation > mitosis and meiosis > meiotic recombination > meiotic crossover > class II interference-insensitive crossover pathway > MUS81-dependent pathway > MUS81-EME1 Holliday junction cleavage heterodimer > component EME1
Identifier: 13.3.5.5.2.1.1.2
Parent bin: Cell cycle organisation > mitosis and meiosis > meiotic recombination > meiotic crossover > class II interference-insensitive crossover pathway > MUS81-dependent pathway > MUS81-EME1 Holliday junction cleavage heterodimer
